Organism: Arabidopsis thaliana
Source: MapMan bin assignment (Mercator4 X4, Ensembl Plants 39)

Cyclophilin (23):
- AT1G26940 (Cyclophilin-like peptidyl-prolyl cis-trans isomerase family protein)
- AT1G53780 (26S proteasome regulatory complex ATPase)
- AT1G74070 (Cyclophilin-like peptidyl-prolyl cis-trans isomerase family protein)
- AT2G21130 (Cyclophilin-like peptidyl-prolyl cis-trans isomerase family protein)
- AT2G38730 (Cyclophilin-like peptidyl-prolyl cis-trans isomerase family protein)
- AT2G47320 (Cyclophilin-like peptidyl-prolyl cis-trans isomerase family protein)
- AT3G15520 (Cyclophilin-like peptidyl-prolyl cis-trans isomerase family protein)
- AT3G22920 (Cyclophilin-like peptidyl-prolyl cis-trans isomerase family protein)
- AT3G63400 (Cyclophilin-like peptidyl-prolyl cis-trans isomerase family protein)
- AT3G66654 (Cyclophilin-like peptidyl-prolyl cis-trans isomerase family protein)
- AT4G32420 (Cyclophilin-like peptidyl-prolyl cis-trans isomerase family protein)
- AT4G33060 (Cyclophilin-like peptidyl-prolyl cis-trans isomerase family protein)
- AT4G34960 (Cyclophilin-like peptidyl-prolyl cis-trans isomerase family protein)
- AT5G35100 (Cyclophilin-like peptidyl-prolyl cis-trans isomerase family protein)
- CYP38 (cyclophilin 38)
- CYP5 (cyclophilin 5)
- CYP59 (cyclophilin 59)
- Pnsl5 (cyclophilin 20-2)
- PUB49 (plant U-box 49)
- ROC2 (rotamase cyclophilin 2)
- ROC3 (rotamase CYP 3)
- ROC4 (rotamase CYP 4)
- ROC5 (rotamase cyclophilin 5)

FKBP (18):
- AT2G43560 (FKBP-like peptidyl-prolyl cis-trans isomerase family protein)
- FKBP15-1 (FK506-binding protein 15 kD-1)
- AT5G13410 (FKBP-like peptidyl-prolyl cis-trans isomerase family protein)
- PnsL4 (FK506-binding protein 16-2)
- AT3G60370 (FKBP-like peptidyl-prolyl cis-trans isomerase family protein)
- PAS1 (FKBP-type peptidyl-prolyl cis-trans isomerase family protein)
- AT4G19830 (FKBP-like peptidyl-prolyl cis-trans isomerase family protein)
- AT3G12340 (FKBP-like peptidyl-prolyl cis-trans isomerase family protein)
- AT5G05420 (FKBP-like peptidyl-prolyl cis-trans isomerase family protein)
- AT1G73655 (FKBP-like peptidyl-prolyl cis-trans isomerase family protein)
- AT1G18170 (FKBP-like peptidyl-prolyl cis-trans isomerase family protein)
- AT3G55520 (FKBP-like peptidyl-prolyl cis-trans isomerase family protein)
- FKBP13 (FK506-binding protein 13)
- ROF1 (rotamase FKBP 1)
- AT5G48570 (FKBP-type peptidyl-prolyl cis-trans isomerase family protein)
- AT4G26555 (FKBP-like peptidyl-prolyl cis-trans isomerase family protein)
- AT1G20810 (FKBP-like peptidyl-prolyl cis-trans isomerase family protein)
- FKBP53 (FK506 BINDING PROTEIN 53)

Parvulin peptidyl-prolyl isomerase (2):
AT5G19370, PIN1AT

MapMan bin: Protein modification > protein folding and quality control > protein folding catalyst activities
Identifier: 18.13.5
Parent bin: Protein modification > protein folding and quality control
Child terms with annotated genes: Protein modification > protein folding and quality control > protein folding catalyst activities > Cyclophilin protein folding catalyst (23); Protein modification > protein folding and quality control > protein folding catalyst activities > FKBP protein folding catalyst (18); Protein modification > protein folding and quality control > protein folding catalyst activities > Parvulin peptidyl-prolyl isomerase (2)
